photosynthetic 3-hydroxybutanoate biosynthesis (engineered) in Pylaiella littoralis
Subsystem of phaeogem Pylaiella littoralis, a genome-scale metabolic model of Pylaiella littoralis. It holds 4 reactions and 25 genes.

- 2-phospho-D-glycerate ⇌ phosphoenolpyruvate + H2O in the cytosol. 2-Phospho-D-glycerate hydro-lyase, encoded by (P_littoralis_Contig8_173_1) or (P_littoralis_Contig81_51_2) or (P_littoralis_Contig34_37_2).
- H+ + phosphoenolpyruvate + ADP → pyruvate + ATP in the cytosol. ATP:pyruvate O2-phosphotransferase, encoded by (P_littoralis_Contig34_44_1) or (P_littoralis_Contig7_219_1) or (P_littoralis_Contig316_29_1) or (P_littoralis_Contig88_30_1) or (P_littoralis_Contig88_26_1).
- pyruvate + NAD+ + CoA → acetyl-CoA + CO2 + NADH in the cytosol. pyruvate dehydrogenase (NAD+), encoded by (P_littoralis_Contig329_52_3) or (P_littoralis_Contig2_289_1) or (P_littoralis_Contig6_202_1) or (P_littoralis_Contig15_198_2).
- 2-phospho-D-glycerate ⇌ 3-phospho-D-glycerate in the cytosol. 2-Phospho-D-glycerate 2,3-phosphomutase, encoded by (P_littoralis_Contig680_42_1) or (P_littoralis_Contig276_69_1) or (P_littoralis_Contig144_104_1) or (P_littoralis_Contig520_6_2) or (P_littoralis_Contig637_18_2) or (P_littoralis_Contig6_239_2) or (P_littoralis_Contig483_41_6) or (P_littoralis_Contig224_76_1) or (P_littoralis_Contig370_22_2 and P_littoralis_Contig370_25_1) or (P_littoralis_Contig125_62_1) or (P_littoralis_Contig6_238_1) or (P_littoralis_Contig688_25_1) or (P_littoralis_Contig370_25_1).

Genes: P_littoralis_Contig8_173_1, P_littoralis_Contig81_51_2, P_littoralis_Contig34_37_2, P_littoralis_Contig680_42_1, P_littoralis_Contig276_69_1, P_littoralis_Contig144_104_1, P_littoralis_Contig520_6_2, P_littoralis_Contig637_18_2, P_littoralis_Contig6_239_2, P_littoralis_Contig483_41_6, P_littoralis_Contig224_76_1, P_littoralis_Contig370_22_2, P_littoralis_Contig370_25_1, P_littoralis_Contig125_62_1, P_littoralis_Contig6_238_1, P_littoralis_Contig688_25_1, P_littoralis_Contig34_44_1, P_littoralis_Contig7_219_1, P_littoralis_Contig316_29_1, P_littoralis_Contig88_30_1, P_littoralis_Contig88_26_1, P_littoralis_Contig329_52_3, P_littoralis_Contig2_289_1, P_littoralis_Contig6_202_1, P_littoralis_Contig15_198_2